Organism: Polaribacter porphyrae. Proteins placed by automatic annotation (unreviewed entries).

Sub-pathway: pyridoxal 5'-phosphate from pyridoxine 5'-phosphate
Step 1 of 1: pyridoxal 5'-phosphate synthase (EC 1.4.3.5). Genes: pdxH (BTO18_01230, A0A2S7WJV6)
  pyridoxine 5'-phosphate + O2 = pyridoxal 5'-phosphate + H2O2 [RHEA:15149]
  pyridoxamine 5'-phosphate + O2 + H2O = pyridoxal 5'-phosphate + H2O2 + NH4(+) [RHEA:15817]

Pathway: pyridoxal 5'-phosphate salvage (cofactor metabolism) in Polaribacter porphyrae.
